Urea cycle in Mycoplana dimorpha

Class: Nitrogen metabolism. Proteins placed by automatic annotation (unreviewed entries).

Sub-pathway: L-ornithine and urea from L-arginine
Step 1 of 1: arginase (EC 3.5.3.1). Genes: C7449_103490 (A0A2T5BBW7)
  L-arginine + H2O = urea + L-ornithine [RHEA:20569]
